FOXJ1
Organism: Homo sapiens
Evidence: text mining, prediction, high-throughput screens or automatic expansion of pathway diagrams; not curated as such by hand
Identifier: Q92949
Protein name: Forkhead box protein J1

Text-mined or predicted regulation:
- PRDM14 (PR domain zinc finger protein 14) regulates transcription of FOXJ1 [PAZAR, DoRothEA confidence D; PMID 20953172]
- Transcription factors without a cited paper, each regulates transcription of FOXJ1: CEBPA, CTCF, FOXA1, FOXP1, TFAP2C [PAZAR, DoRothEA confidence D]; CTBP2, SREBF1, SUZ12 [ENCODE-proximal]; FOXJ2 [ReMap, DoRothEA confidence D]; HNF4A [ARACNe-GTEx, PAZAR, DoRothEA confidence D]